glycolipid desaturation

Organism: Cucumis melo
Source: MuskmelonCyc enzyme list, placed on PMN pathways by enzyme name (computationally predicted pathway/genome database)

Identifier: PWY-782
Synonyms: fatty acid desaturation; polyunsaturated glycolipid biosynthesis
Pathway class: Glycolipid Biosynthesis
Linked pathways: 1-18:2-2-18:2-monogalactosyldiacylglycerol -> galactolipid biosynthesis I; 1-16:0-2-18:2-digalactosyldiacylglycerol -> galactolipid biosynthesis I; 1-18:1-2-16:0-digalactosyldiacylglycerol -> galactolipid biosynthesis I; 1-18:2-2-18:2-digalactosyldiacylglycerol -> galactolipid biosynthesis I; 1-18:1-2-16:0-monogalactosyldiacylglycerol -> galactolipid biosynthesis I
Evidence in the reference record: computational

Summary (from the reference record of this pathway):
Fatty acids constitute a major component of plant membranes in the form of glycerolipids, mainly phosphoglycerolipids and glycosylglycerolipids. The majority of them have C16 or C18 carbon chains and are attached to the sn-1 and sn-2 positions of the glycerol backbone. In Arabidopsis, the major fatty acids are C16:0, C16:1, C16:2, C16:3, C18:1, C18:2, and C18:3. Unsaturated fatty acids are significant to membrane functions such as photosynthesis and cold tolerance. C16:3 and C18:3 together make up more than 90% of the fatty acid content of monogalactosyldiacylglycerol (MGDG), a major glycosylglycerolipid of leaf chloroplast membranes. C18:1 is desaturated from C18:0 in the form of stearoyl-ACP (oleate biosynthesis I (plants)) and is subsequently incorporated into glycerolipids. The rest of the unsaturated fatty acids, C16:1, C16:2, C16:3, C18:2 and C18:3, on the other hand, are desaturated from C16:0 or C18:1 after C16:0 and C18:1 are incorporated into glycerolipids. These latter desaturation processes are catalyzed by membrane-bound fatty acid desaturases, and occur in chloroplasts and ER. Fatty acid desaturation is best studied in Arabidopsis using desaturase mutants. The depicted glycosylglyceride desaturation pathway illustrates the biosynthesis of 18:3-16:3-MGDG and 18:3-18:3-DGDG, the two most abundant glycosylglycerolipid found in chloroplast membranes. It is noteworthy that desaturation occurs on both sn-1 and sn-2 acyl chains, and that the order of the desaturation steps on one chain versus the other is not known. Here, all the possible steps are presented.

Steps:
1. 1-18:1-2-16:0-monogalactosyldiacylglycerol + dioxygen + 2 reduced ferredoxin [iron-sulfur] cluster + 2 H+ => 1-18:2-2-16:0-monogalactosyldiacylglycerol + 2 H2O + 2 oxidized ferredoxin [iron-sulfur] cluster (EC 1.14.19.23; RXN-8294)
   no enzyme is linked to this step in the database
2. 1-18:2-2-16:0-monogalactosyldiacylglycerol + dioxygen + 2 reduced ferredoxin [iron-sulfur] cluster + 2 H+ => 1-18:3-2-16:0-monogalactosyldiacylglycerol + 2 H2O + 2 oxidized ferredoxin [iron-sulfur] cluster (EC 1.14.19.35; RXN-8295)
   no enzyme is linked to this step in the database
3. 1-18:3-2-16:0-monogalactosyldiacylglycerol + dioxygen + 2 reduced ferredoxin [iron-sulfur] cluster + 2 H+ => 1-18:3-2-16:1-monogalactosyldiacylglycerol + 2 H2O + 2 oxidized ferredoxin [iron-sulfur] cluster (EC 1.14.19.42; RXN-8307)
   enzyme: 1-18:3-2-16:0-monogalactosyldiacylglycerol desaturase, encoded by MELO3C031953.2, MELO3C017865.2, MELO3C017867.2, MELO3C017868.2, MELO3C017869.2, MELO3C017873.2, MELO3C017874.2, MELO3C017875.2, MELO3C017876.2, MELO3C032860.2, MELO3C015744.2, MELO3C015745.2, MELO3C010309.2, MELO3C010310.2, MELO3C024655.2
4. 1-18:2-2-16:0-monogalactosyldiacylglycerol + dioxygen + 2 reduced ferredoxin [iron-sulfur] cluster + 2 H+ => 1-18:2-2-16:1-monogalactosyldiacylglycerol + 2 H2O + 2 oxidized ferredoxin [iron-sulfur] cluster (EC 1.14.19.42; RXN-8304)
   enzyme: 1-18:2-2-16:0-monogalactosyldiacylglycerol desaturase, encoded by MELO3C031953.2, MELO3C017865.2, MELO3C017867.2, MELO3C017868.2, MELO3C017869.2, MELO3C017873.2, MELO3C017874.2, MELO3C017875.2, MELO3C017876.2, MELO3C032860.2, MELO3C015744.2, MELO3C015745.2, MELO3C010309.2, MELO3C010310.2, MELO3C024655.2
   follows step 1
5. 1-18:1-2-16:0-monogalactosyldiacylglycerol + dioxygen + 2 reduced ferredoxin [iron-sulfur] cluster + 2 H+ => 1-18:1-2-16:1-monogalactosyldiacylglycerol + 2 H2O + 2 oxidized ferredoxin [iron-sulfur] cluster (EC 1.14.19.42; RXN-1728)
   enzyme: 1-18:1-2-16:0-monogalactosyldiacylglycerol desaturase, encoded by MELO3C031953.2, MELO3C017865.2, MELO3C017867.2, MELO3C017868.2, MELO3C017869.2, MELO3C017873.2, MELO3C017874.2, MELO3C017875.2, MELO3C017876.2, MELO3C032860.2, MELO3C015744.2, MELO3C015745.2, MELO3C010309.2, MELO3C010310.2, MELO3C024655.2
6. 1-18:1-2-16:1-monogalactosyldiacylglycerol + dioxygen + 2 reduced ferredoxin [iron-sulfur] cluster + 2 H+ => 1-18:2-2-16:1-monogalactosyldiacylglycerol + 2 H2O + 2 oxidized ferredoxin [iron-sulfur] cluster (EC 1.14.19.23; RXN-8296)
   no enzyme is linked to this step in the database
7. 1-18:2-2-16:1-monogalactosyldiacylglycerol + dioxygen + 2 reduced ferredoxin [iron-sulfur] cluster + 2 H+ => 1-18:3-2-16:1-monogalactosyldiacylglycerol + 2 H2O + 2 oxidized ferredoxin [iron-sulfur] cluster (EC 1.14.19.35; RXN-8297)
   no enzyme is linked to this step in the database
   follows step 4
8. 1-18:3-2-16:1-monogalactosyldiacylglycerol + dioxygen + 2 reduced ferredoxin [iron-sulfur] cluster + 2 H+ => 1-18:3-2-16:2-monogalactosyldiacylglycerol + 2 H2O + 2 oxidized ferredoxin [iron-sulfur] cluster (EC 1.14.19.23; RXN-8308)
   no enzyme is linked to this step in the database
   follows step 3
9. 1-18:1-2-16:1-monogalactosyldiacylglycerol + dioxygen + 2 reduced ferredoxin [iron-sulfur] cluster + 2 H+ => 1-18:1-2-16:2-monogalactosyldiacylglycerol + 2 H2O + 2 oxidized ferredoxin [iron-sulfur] cluster (EC 1.14.19.23; RXN-8302)
   no enzyme is linked to this step in the database
   follows step 5
10. 1-18:1-2-16:2-monogalactosyldiacylglycerol + dioxygen + 2 reduced ferredoxin [iron-sulfur] cluster + 2 H+ => 1-18:2-2-16:2-monogalactosyldiacylglycerol + 2 H2O + 2 oxidized ferredoxin [iron-sulfur] cluster (EC 1.14.19.23; RXN-8298)
   no enzyme is linked to this step in the database
11. 1-18:2-2-16:2-monogalactosyldiacylglycerol + dioxygen + 2 reduced ferredoxin [iron-sulfur] cluster + 2 H+ => 1-18:3-2-16:2-monogalactosyldiacylglycerol + 2 H2O + 2 oxidized ferredoxin [iron-sulfur] cluster (EC 1.14.19.35; RXN-8299)
   no enzyme is linked to this step in the database
12. 1-18:3-2-16:2-monogalactosyldiacylglycerol + dioxygen + 2 reduced ferredoxin [iron-sulfur] cluster + 2 H+ => 1-18:3-2-16:3-monogalactosyldiacylglycerol + 2 H2O + 2 oxidized ferredoxin [iron-sulfur] cluster (EC 1.14.19.35; RXN-8309)
   no enzyme is linked to this step in the database
   follows step 8
13. 1-18:1-2-16:2-monogalactosyldiacylglycerol + dioxygen + 2 reduced ferredoxin [iron-sulfur] cluster + 2 H+ => 1-18:1-2-16:3-monogalactosyldiacylglycerol + 2 H2O + 2 oxidized ferredoxin [iron-sulfur] cluster (EC 1.14.19.35; RXN-8303)
   no enzyme is linked to this step in the database
   follows step 9
14. 1-18:1-2-16:3-monogalactosyldiacylglycerol + dioxygen + 2 reduced ferredoxin [iron-sulfur] cluster + 2 H+ => 1-18:2-2-16:3-monogalactosyldiacylglycerol + 2 H2O + 2 oxidized ferredoxin [iron-sulfur] cluster (EC 1.14.19.23; RXN-8300)
   no enzyme is linked to this step in the database
15. 1-18:2-2-16:1-monogalactosyldiacylglycerol + dioxygen + 2 reduced ferredoxin [iron-sulfur] cluster + 2 H+ => 1-18:2-2-16:2-monogalactosyldiacylglycerol + 2 H2O + 2 oxidized ferredoxin [iron-sulfur] cluster (EC 1.14.19.23; RXN-8305)
   no enzyme is linked to this step in the database
   follows step 4
16. 1-18:2-2-16:2-monogalactosyldiacylglycerol + dioxygen + 2 reduced ferredoxin [iron-sulfur] cluster + 2 H+ => 1-18:2-2-16:3-monogalactosyldiacylglycerol + 2 H2O + 2 oxidized ferredoxin [iron-sulfur] cluster (EC 1.14.19.35; RXN-8306)
   no enzyme is linked to this step in the database
   follows step 10
17. 1-18:2-2-16:3-monogalactosyldiacylglycerol + dioxygen + 2 reduced ferredoxin [iron-sulfur] cluster + 2 H+ => 1-18:3-2-16:3-monogalactosyldiacylglycerol + 2 H2O + 2 oxidized ferredoxin [iron-sulfur] cluster (EC 1.14.19.35; RXN-8301)
   no enzyme is linked to this step in the database
   follows step 14
18. 1-18:2-2-18:2-monogalactosyldiacylglycerol + dioxygen + 2 reduced ferredoxin [iron-sulfur] cluster + 2 H+ => 1-18:3-2-18:2-monogalactosyldiacylglycerol + 2 H2O + 2 oxidized ferredoxin [iron-sulfur] cluster (EC 1.14.19.35; RXN-8366)
   no enzyme is linked to this step in the database
19. 1-18:3-2-18:2-monogalactosyldiacylglycerol + dioxygen + 2 reduced ferredoxin [iron-sulfur] cluster + 2 H+ => 1-18:3-2-18:3-monogalactosyldiacylglycerol + 2 H2O + 2 oxidized ferredoxin [iron-sulfur] cluster (EC 1.14.99.35; RXN-8369)
   no enzyme is linked to this step in the database
20. 1-18:2-2-18:2-monogalactosyldiacylglycerol + dioxygen + 2 reduced ferredoxin [iron-sulfur] cluster + 2 H+ => 1-18:2-2-18:3-monogalactosyldiacylglycerol + 2 H2O + 2 oxidized ferredoxin [iron-sulfur] cluster (EC 1.14.19.35; RXN-8367)
   no enzyme is linked to this step in the database
21. 1-18:2-2-18:3-monogalactosyldiacylglycerol + dioxygen + 2 reduced ferredoxin [iron-sulfur] cluster + 2 H+ => 1-18:3-2-18:3-monogalactosyldiacylglycerol + 2 H2O + 2 oxidized ferredoxin [iron-sulfur] cluster (EC 1.14.19.35; RXN-8368)
   no enzyme is linked to this step in the database
22. 1-18:1-2-16:0-digalactosyldiacylglycerol + dioxygen + 2 reduced ferredoxin [iron-sulfur] cluster + 2 H+ => 1-18:2-2-16:0-digalactosyldiacylglycerol + 2 H2O + 2 oxidized ferredoxin [iron-sulfur] cluster (EC 1.14.19.23; RXN-8363)
   no enzyme is linked to this step in the database
23. 1-18:2-2-16:0-digalactosyldiacylglycerol + dioxygen + a reduced two electron carrier => 1-18:3-2-16:0-digalactosyldiacylglycerol + 2 H2O + an oxidized electron carrier (EC 1.14.19.35; RXN-8364)
   no enzyme is linked to this step in the database
24. 1-18:2-2-18:2-digalactosyldiacylglycerol + dioxygen + 2 reduced ferredoxin [iron-sulfur] cluster + 2 H+ => 1-18:2-2-18:3-digalactosyldiacylglycerol + 2 H2O + 2 oxidized ferredoxin [iron-sulfur] cluster (EC 1.14.19.35; RXN-8313)
   no enzyme is linked to this step in the database
25. 1-18:2-2-18:3-digalactosyldiacylglycerol + dioxygen + 2 reduced ferredoxin [iron-sulfur] cluster + 2 H+ => 1-18:3-2-18:3-digalactosyldiacylglycerol + 2 H2O + 2 oxidized ferredoxin [iron-sulfur] cluster (EC 1.14.19.35; RXN-8314)
   no enzyme is linked to this step in the database
26. 1-18:2-2-18:2-digalactosyldiacylglycerol + dioxygen + 2 reduced ferredoxin [iron-sulfur] cluster + 2 H+ => 1-18:3-2-18:2-digalactosyldiacylglycerol + 2 H2O + 2 oxidized ferredoxin [iron-sulfur] cluster (EC 1.14.19.35; RXN-8310)
   no enzyme is linked to this step in the database
27. 1-18:3-2-18:2-digalactosyldiacylglycerol + dioxygen + 2 reduced ferredoxin [iron-sulfur] cluster + 2 H+ => 1-18:3-2-18:3-digalactosyldiacylglycerol + 2 H2O + 2 oxidized ferredoxin [iron-sulfur] cluster (EC 1.14.19.35; RXN-8311)
   no enzyme is linked to this step in the database
28. 1-16:0-2-18:2-digalactosyldiacylglycerol + dioxygen + 2 reduced ferredoxin [iron-sulfur] cluster + 2 H+ => 1-16:0-2-18:3-digalactosyldiacylglycerol + 2 H2O + 2 oxidized ferredoxin [iron-sulfur] cluster (EC 1.14.19.35; RXN-8365)
   no enzyme is linked to this step in the database

Genes (15): MELO3C031953.2, MELO3C017865.2, MELO3C017867.2, MELO3C017868.2, MELO3C017869.2, MELO3C017873.2, MELO3C017874.2, MELO3C017875.2, MELO3C017876.2, MELO3C032860.2, MELO3C015744.2, MELO3C015745.2, MELO3C010309.2, MELO3C010310.2, MELO3C024655.2
